Organism: Albibacterium bauzanense. Proteins placed by automatic annotation (unreviewed entries).

Other members. Genes: lspA (C8N28_2018, A0A4R1LX58)

Pathway: lipoprotein biosynthesis (signal peptide cleavage) (protein modification) in Albibacterium bauzanense.
